S-adenosylmethioninamine biosynthesis in Clytia hemisphaerica

Class: Amine and polyamine biosynthesis. Proteins placed by automatic annotation (unreviewed entries).

Sub-pathway: S-adenosylmethioninamine from S-adenosyl-L-methionine
Step 1 of 1: adenosylmethionine decarboxylase (EC 4.1.1.50). Genes: CLYHEMG019608 (A0A7M5XBJ2)
  S-adenosyl-L-methionine + H(+) = S-adenosyl 3-(methylsulfanyl)propylamine + CO2 [RHEA:15981]
